Betaine biosynthesis via choline pathway in Sulfitobacter brevis

Class: Amine and polyamine biosynthesis. Proteins placed by automatic annotation (unreviewed entries).

Sub-pathway: betaine aldehyde from choline (cytochrome c reductase route)
Step 1 of 1: choline dehydrogenase (EC 1.1.99.1). Genes: SAMN04488523_11232 (A0A1I2EG00)
  choline + A = betaine aldehyde + AH2 [RHEA:17433]

Sub-pathway: betaine from betaine aldehyde
Step 1 of 1: betaine-aldehyde dehydrogenase (EC 1.2.1.8). Genes: betB (SAMN04488523_11233, A0A1I2EEY7)
  betaine aldehyde + NAD(+) + H2O = glycine betaine + NADH + 2 H(+) [RHEA:15305]

Not placed at a step:
Other members. Genes: betI (SAMN04488523_11235, A0A1I2EF82)
